Organism: Zoysia japonica ssp. nagirizaki
Source: MapMan bin assignment (PLAZA 5.0)

Genes assigned to this bin (1):
- Zjn_sc00009.1.g00510.1.sm.mkhc

MapMan bin: Lipid metabolism > lipid trafficking > peroxisomal fatty acid transporter (PXA1)
Identifier: 5.8.4
Parent bin: Lipid metabolism > lipid trafficking
